One subsystem of EMBL GEMs Agrococcus lahaulensis DSM 17612, a genome-scale metabolic model of Agrococcus lahaulensis DSM 17612: 29 reactions and 1 gene.
The model file names no subsystems; reactions are grouped by the subsystem or pathway that their identifiers have in BiGG, VMH, KEGG or MetaCyc, so a group may be only a fragment of its pathway.

reaction | equation | compartment | EC | gene rule | PMID
3 hydroxyphenylacetic acid transport via diffusion extracellular to periplasm | 3 Hydroxyphenylacetic acid [extracellular space] <-> 3 Hydroxyphenylacetic acid [periplasm] | several | - | WP_026373097.1 | -
Acetoacetate transport via diffusion (extracellular to periplasm) | Acetoacetate [extracellular space] <-> Acetoacetate [periplasm] | several | - | - | -
Adenine transport via diffusion (extracellular to periplasm) | Adenine [extracellular space] <-> Adenine [periplasm] | several | - | - | -
Agmatine transport via diffusion (extracellular to periplasm) | Agmatine [extracellular space] <-> Agmatine [periplasm] | several | - | - | -
L-arabinose transport via diffusion (extracellular to periplasm) | L-Arabinose [extracellular space] <-> L-Arabinose [periplasm] | several | - | - | -
Arsenite transport via diffusion (extracellular to periplasm) | Arsenite [extracellular space] <-> Arsenite [periplasm] | several | - | - | -
L-aspartate transport via diffusion (extracellular to periplasm) | L-Aspartate [extracellular space] <-> L-Aspartate [periplasm] | several | - | - | -
Calcium (Ca+2) transport via diffusion (extracellular to periplasm) | Calcium [extracellular space] <-> Calcium [periplasm] | several | 3.6.3.8 | - | -
Cadmium (Cd+2) transport via diffusion (extracellular to periplasm) | Cadmium [extracellular space] <-> Cadmium [periplasm] | several | - | - | -
L-carnitine transport via diffusion (extracellular to periplasm) | L-Carnitine [extracellular space] <-> L-Carnitine [periplasm] | several | - | - | -
D-arabinose transport via diffusion (extracellular to periplasm) | D Arabinose [extracellular space] <-> D Arabinose [periplasm] | several | - | WP_026373097.1 | -
Decanoate transport via diffusion (extracellular to periplasm) | Decanoate (n-C10:0) [extracellular space] <-> Decanoate (n-C10:0) [periplasm] | several | - | - | -
Formaldehyde transport via diffusion (extracellular to periplasm) | Formaldehyde [extracellular space] <-> Formaldehyde [periplasm] | several | - | - | -
Iron (II) transport via diffusion (extracellular to periplasm) | Fe2+ [extracellular space] <-> Fe2+ [periplasm] | several | - | - | -
Iron (III) transport via diffusion (extracellular to periplasm) | Fe3+ [extracellular space] <-> Fe3+ [periplasm] | several | - | - | -
Glucose transport via diffusion (extracellular to periplasm) | D-Glucose [extracellular space] <-> D-Glucose [periplasm] | several | - | - | -
Glycine betaine transport via diffusion (extracellular to periplasm) | Glycine betaine [extracellular space] <-> Glycine betaine [periplasm] | several | - | - | -
Glycolate transport via diffusion (extracellular to periplasm) | Glycolate [extracellular space] <-> Glycolate [periplasm] | several | - | - | -
Glutathione transport via diffusion (extracellular to periplasm) | Reduced glutathione [extracellular space] <-> Reduced glutathione [periplasm] | several | - | - | -
H2O transport via diffusion (extracellular to periplasm) | H2O [extracellular space] <-> H2O [periplasm] | several | - | none (spontaneous) | -
Citrate transport via diffusion extracellular to periplasm | Isocitrate [extracellular space] <-> Isocitrate [periplasm] | several | - | - | -
L-leucine transport via diffusion (extracellular to periplasm) | L-Leucine [extracellular space] <-> L-Leucine [periplasm] | several | - | - | -
Ammonia transport via diffusion (extracellular to periplasm) | Ammonium [extracellular space] <-> Ammonium [periplasm] | several | - | none (spontaneous) | -
Octanoate transport via diffusion (extracellular to periplasm) | Octanoate (n-C8:0) [extracellular space] <-> Octanoate (n-C8:0) [periplasm] | several | - | - | -
Ribose transport via diffusion (extracellular to periplasm) | D-Ribose [extracellular space] <-> D-Ribose [periplasm] | several | - | - | -
L-serine transport via diffusion (extracellular to periplasm) | L-Serine [extracellular space] <-> L-Serine [periplasm] | several | - | - | -
Shikimate transport via diffusion (extracellular to periplasm) | Shikimate [extracellular space] <-> Shikimate [periplasm] | several | - | - | -
L-threonine transport via diffusion (extracellular to periplasm) | L-Threonine [extracellular space] <-> L-Threonine [periplasm] | several | - | - | -
Uracil transport via diffusion (extracellular to periplasm) | Uracil [extracellular space] <-> Uracil [periplasm] | several | - | - | -

Subsystem: Transport, Outer Membrane Porin